Glycerolipid metabolism - Sphingobacterium bambusae
KEGG pathway sbam00561
Organism: Sphingobacterium bambusae (Prokaryotes > Bacteria > Bacteroidota > Sphingobacterium)
Derived from the reference map by orthology, which does not show that the pathway is active here.
Only part of this genome's gene assignments is listed here.
Class: Metabolism > Lipid metabolism

## Reactions
  Glycerol => sn-Glycerol 3-phosphate. ATP + Glycerol <=> ADP + sn-Glycerol 3-phosphate (R00847, EC 2.7.1.30). Catalysed by glycerol kinase: glpK (SCB77_03850).
  Acyl phosphate + sn-Glycerol 3-phosphate => 1-Acyl-sn-glycerol 3-phosphate. Acyl phosphate + sn-Glycerol 3-phosphate <=> 1-Acyl-sn-glycerol 3-phosphate + Orthophosphate (R12241, EC 2.3.1.275). Catalysed by acyl phosphate:glycerol-3-phosphate acyltransferase: plsY (SCB77_17605).
  D-Glyceraldehyde <=> D-Glycerate. D-Glyceraldehyde + NAD+ + H2O <=> D-Glycerate + NADH + H+ (R01752, EC 1.2.1.3). Catalysed by aldehyde dehydrogenase (NAD+): SCB77_19825.
  Glycerol <=> D-Glyceraldehyde. Glycerol + NADP+ <=> D-Glyceraldehyde + NADPH + H+ (R01041, EC 1.1.1.2). Catalysed by alcohol dehydrogenase (NADP+): SCB77_19735.
  Acyl-[acyl-carrier protein] => Acyl phosphate. Acyl-[acyl-carrier protein] + Orthophosphate <=> Acyl phosphate + Acyl-carrier protein (R12240, EC 2.3.1.274). Catalysed by phosphate acyltransferase: plsX (SCB77_07535).
